Organism: Basilea psittacipulmonis DSM 24701. Proteins placed by automatic annotation (unreviewed entries).

Sub-pathway: S-methyl-5-thio-alpha-D-ribose 1-phosphate from S-methyl-5'-thioadenosine (hydrolase route)
Step 1 of 2: adenosylhomocysteine nucleosidase (EC 3.2.2.9); methylthioadenosine nucleosidase (EC 3.2.2.16). Genes: mtnN (IX83_00395, A0A077DAQ8)
  S-methyl-5'-thioadenosine + H2O = 5-(methylsulfanyl)-D-ribose + adenine [RHEA:13617]
  5'-deoxyadenosine + H2O = 5-deoxy-D-ribose + adenine [RHEA:29859]
  S-adenosyl-L-homocysteine + H2O = S-(5-deoxy-D-ribos-5-yl)-L-homocysteine + adenine [RHEA:17805]

Pathway: L-methionine biosynthesis via salvage pathway (amino-acid biosynthesis) in Basilea psittacipulmonis DSM 24701.
